Nucleotide metabolism > purines > catabolism > guanosine deaminase (GSDA)
Solanum lycopersicum, MapMan bin assignment (PLAZA 5.0)

Identifier: 6.1.5.2
Parent bin: Nucleotide metabolism > purines > catabolism

Genes assigned to this bin (1):
- LOC101244906 (nucleoside deaminase superfamily protein)
